A KEGG organism pathway
Organism: Moorena producens (Prokaryotes > Bacteria > Cyanobacteriota > Moorena)
Projected from a reference pathway through KEGG orthologs, so not all of it need apply to this organism.

## Genes
  BJP34_00745: preprotein translocase subunit SecY [K03076]
  BJP34_21825: preprotein translocase subunit SecE [K03073]
  BJP34_29170: preprotein translocase subunit SecG [K03075]
  BJP34_22510: protein-export membrane protein SecD [K03072]
  BJP34_22505: protein-export membrane protein SecF [K03074]
  BJP34_21395: membrane protein insertase YidC [K03217]
  BJP34_14125: preprotein translocase subunit SecA [K03070; EC 7.4.2.8]
  BJP34_00360: signal recognition particle protein [K03106; EC 3.6.5.4]
  ffs (BJP34_32080): signal recognition particle sRNA small type [K01983]
  BJP34_13765: signal recognition particle-docking protein FtsY [K03110]
  BJP34_28415: arsenic-transporting ATPase [K01551; EC 7.3.2.7, 7.3.-.-]
  BJP34_33445: Sec-independent protein translocase TatA [K03116]
  BJP34_12755: Sec-independent protein translocase TatA [K03116]
  BJP34_28475: twin arginine-targeting protein translocase TatC [K03118]
  BJP34_20775: signal peptidase I [K03100; EC 3.4.21.89]
  BJP34_03420: signal peptidase I [K03100; EC 3.4.21.89]
  BJP34_01470: signal peptidase I [K03100; EC 3.4.21.89]
  BJP34_15620: signal peptidase II [K03101; EC 3.4.23.36]

Name of this pathway: Protein export - Moorena producens
KEGG pathway mpro03060
Class: Genetic Information Processing > Folding, sorting and degradation
